Organism: Deinococcus budaensis. Proteins placed by automatic annotation (unreviewed entries).

Member: tRNA (guanine(46)-N(7))-methyltransferase (EC 2.1.1.33). Genes: trmB (HNQ09_001827, A0A7W8GFH1)
  guanosine(46) in tRNA + S-adenosyl-L-methionine = N(7)-methylguanosine(46) in tRNA + S-adenosyl-L-homocysteine [RHEA:42708]

Pathway: N(7)-methylguanine-tRNA biosynthesis (trna modification) in Deinococcus budaensis.
